# Folate biosynthesis - Mycobacterium paragordonae
KEGG pathway mpag00790
Organism: Mycobacterium paragordonae (Prokaryotes > Bacteria > Actinomycetota > Mycobacterium)
Derived from the reference map by orthology, which does not show that the pathway is active here.
Class: Metabolism > Metabolism of cofactors and vitamins

Tetrahydrofolate biosynthesis, GTP => THF (module M00126, partly present)
1) GTP => Formamidopyrimidine nucleoside triphosphate. GTP + H2O <=> Formamidopyrimidine nucleoside triphosphate (R00428, EC 3.5.4.16). Catalysed by GTP cyclohydrolase IA: folE (C0J29_28090), C0J29_29495, C0J29_14025.
2) Formamidopyrimidine nucleoside triphosphate => 2,5-Diaminopyrimidine nucleoside triphosphate. Formamidopyrimidine nucleoside triphosphate + H2O <=> 2,5-Diaminopyrimidine nucleoside triphosphate + Formate (R05046, EC 3.5.4.16). Catalysed by GTP cyclohydrolase IA: folE, C0J29_29495, C0J29_14025.
3) 2,5-Diaminopyrimidine nucleoside triphosphate <=> 2,5-Diamino-6-(5'-triphosphoryl-3',4'-trihydroxy-2'-oxopentyl)-amino-4-oxopyrimidine (R05048, EC 3.5.4.16). Catalysed by GTP cyclohydrolase IA: folE, C0J29_29495, C0J29_14025.
4) 2,5-Diamino-6-(5'-triphosphoryl-3',4'-trihydroxy-2'-oxopentyl)-amino-4-oxopyrimidine => 7,8-Dihydroneopterin 3'-triphosphate. 7,8-Dihydroneopterin 3'-triphosphate + H2O <=> 2,5-Diamino-6-(5'-triphosphoryl-3',4'-trihydroxy-2'-oxopentyl)-amino-4-oxopyrimidine (R04639, EC 3.5.4.16). Catalysed by GTP cyclohydrolase IA: folE, C0J29_29495, C0J29_14025.
5) 7,8-Dihydroneopterin 3'-triphosphate => Dihydroneopterin phosphate. Reaction R04638. No gene is listed for this step.
6) Dihydroneopterin phosphate => 7,8-Dihydroneopterin. Reaction R04621. No gene is listed for this step.
7) 7,8-Dihydroneopterin => 6-(Hydroxymethyl)-7,8-dihydropterin. 7,8-Dihydroneopterin <=> Glycolaldehyde + 6-(Hydroxymethyl)-7,8-dihydropterin (R03504, EC 4.1.2.25). Catalysed by 7,8-dihydroneopterin aldolase/epimerase/oxygenase: folB (C0J29_28080).
8) 6-(Hydroxymethyl)-7,8-dihydropterin => 6-Hydroxymethyl-7,8-dihydropterin diphosphate. ATP + 6-(Hydroxymethyl)-7,8-dihydropterin <=> AMP + 6-Hydroxymethyl-7,8-dihydropterin diphosphate (R03503, EC 2.7.6.3). Catalysed by 2-amino-4-hydroxy-6-hydroxymethyldihydropteridine diphosphokinase: folK (C0J29_28075).
9) From the product of step 7: 6-(Hydroxymethyl)-7,8-dihydropterin => Dihydropteroate. 6-(Hydroxymethyl)-7,8-dihydropterin + 4-Aminobenzoate <=> Dihydropteroate + H2O (R03066, EC 2.5.1.15). Catalysed by dihydropteroate synthase: folP (C0J29_23225), folP (C0J29_28085).
10) From the product of step 8: 6-Hydroxymethyl-7,8-dihydropterin diphosphate => Dihydropteroate. 6-Hydroxymethyl-7,8-dihydropterin diphosphate + 4-Aminobenzoate <=> Diphosphate + Dihydropteroate (R03067, EC 2.5.1.15). Catalysed by dihydropteroate synthase: folP.
11) Dihydropteroate => Dihydrofolate. ATP + Dihydropteroate + L-Glutamate <=> ADP + Orthophosphate + Dihydrofolate (R02237, EC 6.3.2.12, 6.3.2.17). Catalysed by dihydrofolate synthase / folylpolyglutamate synthase: C0J29_21010.
12) Dihydrofolate <=> Tetrahydrofolate. Tetrahydrofolate + NAD+ <=> Dihydrofolate + NADH + H+ (R00936, EC 1.5.1.3). Catalysed by dihydrofolate reductase: C0J29_11185. Alternatively: Tetrahydrofolate + NADP+ <=> Dihydrofolate + NADPH + H+ (R00939, EC 1.5.1.3). Catalysed by dihydrofolate reductase: C0J29_11185.

Molybdenum cofactor biosynthesis, GTP => molybdenum cofactor (module M00880, partly present)
1) GTP => (8S)-3',8-Cyclo-7,8-dihydroguanosine 5'-triphosphate. GTP + S-Adenosyl-L-methionine + Reduced acceptor <=> (8S)-3',8-Cyclo-7,8-dihydroguanosine 5'-triphosphate + 5'-Deoxyadenosine + L-Methionine + Acceptor (R09394, EC 4.1.99.22). Catalysed by GTP 3',8-cyclase: C0J29_25625.
2) (8S)-3',8-Cyclo-7,8-dihydroguanosine 5'-triphosphate => Precursor Z. (8S)-3',8-Cyclo-7,8-dihydroguanosine 5'-triphosphate + H2O <=> Precursor Z + Diphosphate (R11372, EC 4.6.1.17). Catalysed by cyclic pyranopterin monophosphate synthase: moaC (C0J29_25650).
3) Precursor Z => Molybdopterin. Precursor Z + 2 Thiocarboxy-[sulfur-carrier protein] <=> Molybdopterin + 2 Sulfur-carrier protein (R09395, EC 2.8.1.12). Catalysed by molybdopterin synthase catalytic subunit: C0J29_25640.
4) Molybdopterin => Adenylated molybdopterin. Reaction R09726. No gene is listed for this step.
5) Adenylated molybdopterin => Molybdoenzyme molybdenum cofactor. Adenylated molybdopterin + Molybdate <=> Molybdoenzyme molybdenum cofactor + AMP + H2O (R09735, EC 2.10.1.1). Catalysed by molybdopterin molybdotransferase: C0J29_24925, C0J29_04160.

Further reactions
* GTP => 2,5-Diamino-6-(5-phospho-D-ribosylamino)pyrimidin-4(3H)-one. GTP + 4 H2O <=> Formate + 2,5-Diamino-6-(5-phospho-D-ribosylamino)pyrimidin-4(3H)-one + 2 Orthophosphate (R00425, EC 3.5.4.25). Catalysed by 3,4-dihydroxy 2-butanone 4-phosphate synthase / GTP cyclohydrolase II: C0J29_12645, C0J29_16410.
* 7,8-Dihydroneopterin 3'-triphosphate => 6-Carboxy-5,6,7,8-tetrahydropterin. 7,8-Dihydroneopterin 3'-triphosphate + H2O <=> 6-Carboxy-5,6,7,8-tetrahydropterin + Acetaldehyde + Triphosphate (R09959, EC 4.1.2.50). Catalysed by 6-pyruvoyltetrahydropterin/6-carboxytetrahydropterin synthase: C0J29_29500.
* 7,8-Dihydroneopterin 3'-triphosphate => 6-Pyruvoyltetrahydropterin. 7,8-Dihydroneopterin 3'-triphosphate <=> 6-Pyruvoyltetrahydropterin + Triphosphate (R04286, EC 4.2.3.12). Catalysed by 6-pyruvoyltetrahydropterin/6-carboxytetrahydropterin synthase: C0J29_29500.
* 7,8-Dihydroneopterin => 7,8-Dihydroxanthopterin. 7,8-Dihydroneopterin + Oxygen <=> 7,8-Dihydroxanthopterin + Formate + Glycolaldehyde (R11037, EC 1.13.11.81). Catalysed by 7,8-dihydroneopterin aldolase/epimerase/oxygenase: folB.
* 7,8-Dihydroneopterin <=> 7,8-Dihydromonapterin (R11073, EC 5.1.99.8). Catalysed by 7,8-dihydroneopterin aldolase/epimerase/oxygenase: folB.
* Dihydrofolate <=> Folate. Dihydrofolate + NAD+ <=> Folate + NADH + H+ (R02235, EC 1.5.1.3). Catalysed by dihydrofolate reductase: C0J29_11185.
* Folate => Tetrahydrofolate. Tetrahydrofolate + 2 NAD+ <=> Folate + 2 NADH + 2 H+ (R00937, EC 1.5.1.3). Catalysed by dihydrofolate reductase: C0J29_11185.
* Tetrahydrofolate <=> THF-L-glutamate. ATP + Tetrahydrofolate + L-Glutamate <=> ADP + Orthophosphate + THF-L-glutamate (R00942, EC 6.3.2.17). Catalysed by dihydrofolate synthase / folylpolyglutamate synthase: C0J29_21010.
* Folate => Tetrahydrofolate. Tetrahydrofolate + 2 NADP+ <=> Folate + 2 NADPH + 2 H+ (R00940, EC 1.5.1.3). Catalysed by dihydrofolate reductase: C0J29_11185.
* Dihydrofolate <=> Folate. Dihydrofolate + NADP+ <=> Folate + NADPH + H+ (R02236, EC 1.5.1.3). Catalysed by dihydrofolate reductase: C0J29_11185.
* 4a-Hydroxytetrahydrobiopterin => Dihydrobiopterin. 4a-Hydroxytetrahydrobiopterin <=> Dihydrobiopterin + H2O (R04734, EC 4.2.1.96). Catalysed by 4a-hydroxytetrahydrobiopterin dehydratase: C0J29_23495.
* 7,8-Dihydrobiopterin => Tetrahydrobiopterin. Tetrahydrobiopterin + NADP+ <=> 7,8-Dihydrobiopterin + NADPH + H+ (R11765, EC 1.5.1.3). Catalysed by dihydrofolate reductase: C0J29_11185.
* Molybdoenzyme molybdenum cofactor => Guanylyl molybdenum cofactor. Molybdoenzyme molybdenum cofactor + GTP <=> Guanylyl molybdenum cofactor + Diphosphate (R11581, EC 2.7.7.77). Catalysed by molybdenum cofactor guanylyltransferase: C0J29_21045.
* Molybdoenzyme molybdenum cofactor => Cytidylyl molybdenum cofactor. Molybdoenzyme molybdenum cofactor + CTP <=> Cytidylyl molybdenum cofactor + Diphosphate (R11582, EC 2.7.7.76). Catalysed by molybdenum cofactor cytidylyltransferase: C0J29_03720.
* Chorismate => 4-Amino-4-deoxychorismate. Chorismate + L-Glutamine <=> 4-Amino-4-deoxychorismate + L-Glutamate (R01716, EC 2.6.1.85). Catalysed by para-aminobenzoate synthetase component II: C0J29_00155; para-aminobenzoate synthetase component I: pabB (C0J29_24820).
* 4-Amino-4-deoxychorismate => 4-Aminobenzoate. 4-Amino-4-deoxychorismate <=> 4-Aminobenzoate + Pyruvate (R05553, EC 4.1.3.38). Catalysed by 4-amino-4-deoxychorismate lyase: C0J29_26665.
* THF-polyglutamate <=> THF-polyglutamate. ATP + THF-polyglutamate(n) + L-Glutamate <=> ADP + Orthophosphate + THF-polyglutamate(n+1) (R04241, EC 6.3.2.17). Catalysed by dihydrofolate synthase / folylpolyglutamate synthase: C0J29_21010.
